One subsystem of Path2Models BMID000000142770, a genome-scale metabolic model of Francisella cf. novicida (strain Fx1): 6 reactions and 8 genes.
The model assigns no subsystems; reactions are grouped by the KEGG pathway of their KEGG reaction, so a group may be only a fragment of its pathway. Arrows are two-way because the pipeline did not curate directions.

1. L-Glutamate:ammonia ligase (ADP-forming), EC 6.3.1.2
   H(+) + L-glutamine zwitterion + ADP + phosphate <=> NH4(+) + ATP + L-glutamate  (intracellular)
   Genes: FNFX1_0168 or FNFX1_0167
   KEGG R00253

2. L-Glutamate:NADP+ oxidoreductase (deaminating), EC 1.4.1.13, 1.4.1.2, 1.4.1.3, 1.4.1.4
   H2O + NADP(+) + L-glutamate <=> H(+) + NH4(+) + 2-oxoglutarate + NADPH  (intracellular)
   Genes: FNFX1_1570 or FNFX1_0403 or FNFX1_1192 or FNFX1_1761
   KEGG R00248

3. L-glutamate:NAD+ oxidoreductase (deaminating), EC 1.4.1.2, 1.4.1.3, 1.4.1.4
   H2O + NAD(+) + L-glutamate <=> H(+) + NADH(2-) + NH4(+) + 2-oxoglutarate  (intracellular)
   Genes: FNFX1_1570 or FNFX1_0403 or FNFX1_1192 or FNFX1_1761
   KEGG R00243

4. L-glutamate:NAD+ oxidoreductase (transaminating), EC 1.4.1.14
   H(+) + NADH(2-) + 2-oxoglutarate + L-glutamine zwitterion <=> NAD(+) + 2 L-glutamate  (intracellular)
   Genes: FNFX1_0403 or FNFX1_1192 or FNFX1_1570 or FNFX1_1761 or FNFX1_0969
   KEGG R00093

5. L-Glutamate:NADP+ oxidoreductase (transaminating), EC 1.4.1.13
   H(+) + 2-oxoglutarate + L-glutamine zwitterion + NADPH <=> NADP(+) + 2 L-glutamate  (intracellular)
   Genes: FNFX1_0403 or FNFX1_1192 or FNFX1_1570 or FNFX1_1761 or FNFX1_0969
   KEGG R00114

6. carbonate hydro-lyase (carbon-dioxide-forming), EC 1.6.5.4, 4.2.1.1
   H(+) + bicarbonate <=> CO(2) + H2O  (intracellular)
   Genes: FNFX1_1133
   KEGG R00132, R10092

Genes: FNFX1_1570, FNFX1_0403, FNFX1_1192, FNFX1_1761, FNFX1_0168, FNFX1_0167, FNFX1_1133, FNFX1_0969

Subsystem: Nitrogen metabolism